Organism: Pseudarthrobacter sulfonivorans. Proteins placed by automatic annotation (unreviewed entries).

Sub-pathway: D-alanine from L-alanine
Step 1 of 1: alanine racemase (EC 5.1.1.1). Genes: AU252_04555 (A0A0U3Q1S0), AU252_17270 (A0A0U3RBV6)
  L-alanine = D-alanine [RHEA:20249]

Pathway: D-alanine biosynthesis (amino-acid biosynthesis) in Pseudarthrobacter sulfonivorans.
